A KEGG organism pathway
Organism: Phalaenopsis equestris (Eukaryotes > Plants > Monocots > Orchid family)
Derived from the reference map by orthology, which does not show that the pathway is active here.

Reaction sequence 1:
Step 1: Propanoyl-CoA <=> Propenoyl-CoA. Propanoyl-CoA + Oxygen <=> Propenoyl-CoA + Hydrogen peroxide (R12356, EC 1.3.3.6). Catalysed by acyl-CoA oxidase: 110022001, 110023866, 110028361, 110028379, 110036141.
Step 2: Propenoyl-CoA <=> 3-Hydroxypropionyl-CoA. 3-Hydroxypropionyl-CoA <=> Propenoyl-CoA + H2O (R03045, EC 4.2.1.17). Catalysed by enoyl-CoA hydratase: 110019283.
Step 3: 3-Hydroxypropionyl-CoA => 3-Hydroxypropanoate. 3-Hydroxypropanoate + CoA <=> 3-Hydroxypropionyl-CoA + H2O (R03158, EC 3.1.2.4). Catalysed by 3-hydroxyisobutyryl-CoA hydrolase: 110017839, 110018168, 110023097, 110028144, 110036557, 110039455.
Step 4: 3-Hydroxypropanoate <=> 3-Oxopropanoate. 3-Hydroxypropanoate + NAD+ <=> 3-Oxopropanoate + NADH + H+ (R01608, EC 1.1.1.59). Catalysed by 3-hydroxyisobutyrate/3-hydroxypropionate dehydrogenase: 110023183.
Step 5: 3-Oxopropanoate => Acetyl-CoA. 3-Oxopropanoate + CoA + NAD+ <=> Acetyl-CoA + CO2 + NADH + H+ (R00705, EC 1.2.1.18, 1.2.1.27). Catalysed by malonate-semialdehyde dehydrogenase (acetylating) / methylmalonate-semialdehyde dehydrogenase: 110030729. Alternatively: 3-Oxopropanoate + CoA + NADP+ <=> Acetyl-CoA + CO2 + NADPH + H+ (R00706, EC 1.2.1.18). Catalysed by malonate-semialdehyde dehydrogenase (acetylating) / methylmalonate-semialdehyde dehydrogenase: 110030729.

Further reactions:
* (2S,3R)-3-Hydroxybutane-1,2,3-tricarboxylate <=> Succinate. (2S,3R)-3-Hydroxybutane-1,2,3-tricarboxylate <=> Pyruvate + Succinate (R00409, EC 4.1.3.30). Catalysed by isocitrate/methylisocitrate lyase: 110020228.
* Propanoyl-CoA <=> Propionyladenylate. Propionyladenylate + CoA <=> AMP + Propanoyl-CoA (R00926, EC 6.2.1.1). Catalysed by acetyl-CoA synthetase: 110025276.
* Propionyladenylate <=> Propanoate. ATP + Propanoate <=> Diphosphate + Propionyladenylate (R01354, EC 6.2.1.1). Catalysed by acetyl-CoA synthetase: 110025276.
* Thiamin diphosphate + 2-Oxobutanoate => 2-(alpha-Hydroxypropyl)thiamine diphosphate. 2-Oxobutanoate + Thiamin diphosphate <=> 2-(alpha-Hydroxypropyl)thiamine diphosphate + CO2 (R10996, EC 1.2.4.4). Catalysed by 2-oxoisovalerate dehydrogenase E1 component subunit alpha: 110029901; 2-oxoisovalerate dehydrogenase E1 component subunit beta: 110024247.
* 2-(alpha-Hydroxypropyl)thiamine diphosphate + Enzyme N6-(lipoyl)lysine <=> Enzyme N6-(S-propyldihydrolipoyl)lysine + Thiamin diphosphate (R10997, EC 1.2.4.4). Catalysed by 2-oxoisovalerate dehydrogenase E1 component subunit alpha: 110029901; 2-oxoisovalerate dehydrogenase E1 component subunit beta: 110024247.
* Enzyme N6-(S-propyldihydrolipoyl)lysine => Enzyme N6-(dihydrolipoyl)lysine + Propanoyl-CoA. Propanoyl-CoA + Enzyme N6-(dihydrolipoyl)lysine <=> CoA + Enzyme N6-(S-propyldihydrolipoyl)lysine (R10998, EC 2.3.1.168). Catalysed by 2-oxoisovalerate dehydrogenase E2 component (dihydrolipoyl transacylase): 110031004.
* Enzyme N6-(dihydrolipoyl)lysine => Enzyme N6-(lipoyl)lysine. Enzyme N6-(dihydrolipoyl)lysine + NAD+ <=> Enzyme N6-(lipoyl)lysine + NADH + H+ (R07618, EC 1.8.1.4). Catalysed by dihydrolipoyl dehydrogenase: 110023460, 110030333, 110034825, 110037608, 110039085.
* Acetyl-CoA => Malonyl-CoA. ATP + Acetyl-CoA + HCO3- <=> ADP + Orthophosphate + Malonyl-CoA (R00742, EC 6.4.1.2). Catalysed by acetyl-CoA carboxylase, biotin carboxylase subunit: 110033144; acetyl-CoA carboxylase carboxyl transferase subunit alpha: 110018587, 110033225; acetyl-CoA carboxylase carboxyl transferase subunit beta: accD (12079715); acetyl-CoA carboxylase biotin carboxyl carrier protein: 110031991; acetyl-CoA carboxylase / biotin carboxylase 1: 110028914.
* Malonyl-CoA => Acetyl-CoA. Malonyl-CoA <=> Acetyl-CoA + CO2 (R00233, EC 4.1.1.9). Catalysed by malonyl-CoA decarboxylase: 110023312.
* (S)-Methylmalonate semialdehyde => Propanoyl-CoA. (S)-Methylmalonate semialdehyde + CoA + NAD+ <=> Propanoyl-CoA + CO2 + NADH + H+ (R00935, EC 1.2.1.27). Catalysed by malonate-semialdehyde dehydrogenase (acetylating) / methylmalonate-semialdehyde dehydrogenase: 110030729.
* Succinate <=> Succinyl-CoA. GTP + Succinate + CoA <=> GDP + Orthophosphate + Succinyl-CoA (R00432, EC 6.2.1.4). Catalysed by succinyl-CoA synthetase alpha subunit: 110020859; succinyl-CoA synthetase beta subunit: 110024938, 110024947.
* 2-Hydroxybutanoic acid <=> 2-Oxobutanoate. 2-Hydroxybutanoic acid + NAD+ <=> 2-Oxobutanoate + NADH + H+ (R01000, EC 1.1.1.27). Catalysed by L-lactate dehydrogenase: 110036944.

The pathway described above: Propanoate metabolism - Phalaenopsis equestris
KEGG pathway peq00640
Class: Metabolism > Carbohydrate metabolism
